# Etfbkmt
Organism: Rattus norvegicus (translated from human by orthology)
Identifier: Q6P7Q0
Protein name: Electron transfer flavoprotein beta subunit lysine methyltransferase

Regulation collected from pathway and interaction resources:
1. Foxp3 regulates transcription of Etfbkmt [HTRIdb; PMID 20554955]